A KEGG organism pathway
Organism: Ruoffia tabacinasalis (Prokaryotes > Bacteria > Bacilli > Ruoffia)
Genes are placed on KEGG's reference pathway by orthology. The organism may not use every step.
Only part of this genome's gene assignments is listed here.

[Reactions]
  3-Aminopropanal => beta-Alanine. 3-Aminopropanal + NAD+ + H2O <=> beta-Alanine + NADH + H+ (R00904, EC 1.2.1.3). Catalysed by aldehyde dehydrogenase (NAD+): VQP54_10425.
  4-Aminobutyraldehyde => 4-Aminobutanoate. 4-Aminobutyraldehyde + NAD+ + H2O <=> 4-Aminobutanoate + NADH + H+ (R02549, EC 1.2.1.3). Catalysed by aldehyde dehydrogenase (NAD+): VQP54_10425.

Name of this pathway: beta-Alanine metabolism - Ruoffia tabacinasalis
KEGG pathway rtf00410
Class: Metabolism > Metabolism of other amino acids
